A KEGG organism pathway
Organism: Legionella cardiaca (Prokaryotes > Bacteria > other Gammaproteobacteria > Legionella)
Genes are placed on KEGG's reference pathway by orthology. The organism may not use every step.
Only part of this genome's gene assignments is listed here.

Genes
PXX05_12185: dihydrofolate reductase [K00287; EC 1.5.1.3]
thyA (PXX05_12875): thymidylate synthase [K00560; EC 2.1.1.45]
PXX05_02545: serine hydroxymethyltransferase [K00600; EC 2.1.2.1]
PXX05_02210: 5-formyltetrahydrofolate cyclo-ligase [K01934; EC 6.3.3.2]

Name of this pathway: Folate transport and metabolism - Legionella cardiaca
KEGG pathway lcad04981
Class: Organismal Systems > Digestive system
